Glycolysis in Pelecanoides urinatrix

Class: Carbohydrate degradation. Proteins placed by automatic annotation (unreviewed entries).

Sub-pathway: D-glyceraldehyde 3-phosphate and glycerone phosphate from D-glucose
Step 1 of 4: hexokinase (EC 2.7.1.1); glucokinase (EC 2.7.1.2). Genes: Hk2 (PELURI_R12695, A0A7L3C891), Hk1_1 (PELURI_R12053, A0A7L3CGX5), Hk1_0 (PELURI_R12049, A0A7L3CGY8)
  D-glucose + ATP = D-glucose 6-phosphate + ADP + H(+) [RHEA:17825]
  a D-hexose + ATP = a D-hexose 6-phosphate + ADP + H(+) [RHEA:22740]
  D-fructose + ATP = D-fructose 6-phosphate + ADP + H(+) [RHEA:16125]
Step 1 of 4: hexokinase (EC 2.7.1.1); glucokinase (EC 2.7.1.2); mannokinase (EC 2.7.1.7). Genes: Gck (PELURI_R09534, A0A7L3BLL5), Hk3 (PELURI_R08092, A0A7L3BZA6)
  D-glucose + ATP = D-glucose 6-phosphate + ADP + H(+) [RHEA:17825]
  a D-hexose + ATP = a D-hexose 6-phosphate + ADP + H(+) [RHEA:22740]
  D-fructose + ATP = D-fructose 6-phosphate + ADP + H(+) [RHEA:16125]
  D-mannose + ATP = D-mannose 6-phosphate + ADP + H(+) [RHEA:11028]
Step 2 of 4: glucose-6-phosphate isomerase (EC 5.3.1.9). Genes: Gpi (PELURI_R06404, A0A7L3BXB3)
  alpha-D-glucose 6-phosphate = beta-D-fructose 6-phosphate [RHEA:11816]
Step 3 of 4: 6-phosphofructokinase (EC 2.7.1.11). Genes: Pfkm_0 (PELURI_R01497, A0A7L3BQ42), Pfkl (PELURI_R13822, A0A7L3C4B4), Pfkp (PELURI_R06660, A0A7L3CAG4), Pfkm_1 (PELURI_R03816, A0A7L3CDI4)
  beta-D-fructose 6-phosphate + ATP = beta-D-fructose 1,6-bisphosphate + ADP + H(+) [RHEA:16109]
Step 4 of 4: fructose-bisphosphate aldolase (EC 4.1.2.13). Genes: Aldoc (PELURI_R04663, A0A7L3BEV7), Aldob (PELURI_R06755, A0A7L3BTR6)
  beta-D-fructose 1,6-bisphosphate = D-glyceraldehyde 3-phosphate + dihydroxyacetone phosphate [RHEA:14729]

Sub-pathway: D-glyceraldehyde 3-phosphate from glycerone phosphate
Step 1 of 1: triose-phosphate isomerase (EC 5.3.1.1); methylglyoxal synthase (EC 4.2.3.3). Genes: Tpi1 (PELURI_R12185, A0A7L3CA09)
  D-glyceraldehyde 3-phosphate = dihydroxyacetone phosphate [RHEA:18585]
  dihydroxyacetone phosphate = methylglyoxal + phosphate [RHEA:17937]

Sub-pathway: pyruvate from D-glyceraldehyde 3-phosphate
Step 1 of 5: glyceraldehyde-3-phosphate dehydrogenase (phosphorylating) (EC 1.2.1.12); glyceraldehyde-3-phosphate dehydrogenase (NAD(P)(+)) (phosphorylating) (EC 1.2.1.59). Genes: Gapdh (PELURI_R09320, A0A7L3BJT8)
  D-glyceraldehyde 3-phosphate + phosphate + NAD(+) = (2R)-3-phospho-glyceroyl phosphate + NADH + H(+) [RHEA:10300]
  S-nitroso-L-cysteinyl-[GAPDH] + L-cysteinyl-[protein] = L-cysteinyl-[GAPDH] + S-nitroso-L-cysteinyl-[protein] [RHEA:66684]
Step 2 of 5: phosphoglycerate kinase (EC 2.7.2.3). Genes: Pgk (PELURI_R10353, A0A7L3CKE1)
  (2R)-3-phosphoglycerate + ATP = (2R)-3-phospho-glyceroyl phosphate + ADP [RHEA:14801]
Step 4 of 5: phosphopyruvate hydratase (EC 4.2.1.11). Genes: Eno4 (PELURI_R08783, A0A7L3CAK4), Eno1 (PELURI_R05263, A0A7L3CDF6)
  (2R)-2-phosphoglycerate = phosphoenolpyruvate + H2O [RHEA:10164]
Step 5 of 5: pyruvate kinase (EC 2.7.1.40). Genes: Pkm (PELURI_R05863, A0A7L3C7T0)
  pyruvate + ATP = phosphoenolpyruvate + ADP + H(+) [RHEA:18157]

Not placed at a step:
Other members. Genes: Eno2 (PELURI_R12186, A0A7L3C9P9)
